One subsystem of EMBL GEMs Butyrivibrio hungatei NK4A153, a genome-scale metabolic model of Butyrivibrio hungatei NK4A153: 89 reactions and 48 genes.
The model file names no subsystems; reactions are grouped by the subsystem or pathway that their identifiers have in BiGG, VMH, KEGG or MetaCyc, so a group may be only a fragment of its pathway.

reaction | equation | compartment | EC | gene rule | PMID
2',3'-cyclic-nucleotide phosphodiesterase (CMP) (periplasm) | 2',3'-Cyclic CMP + H2O => 3'-cmp + H+ | periplasm | 3.1.4.16 | WP_027209240.1 | -
3'-nucleotidase (CMP) (periplasm) | 3'-cmp + H2O => Cytidine + Phosphate | periplasm | 3.1.3.6 | WP_027209240.1 | -
2',3'-cyclic-nucleotide phosphodiesterase (AMP) (periplasm) | 2',3'-Cyclic AMP + H2O => 3'-AMP + H+ | periplasm | 3.1.4.16 | WP_027209240.1 | -
3'-nucleotidase (AMP) (periplasm) | 3'-AMP + H2O => Adenosine + Phosphate | periplasm | 3.1.3.6 | WP_027209240.1 | -
2',3'-cyclic-nucleotide phosphodiesterase (GMP) (periplasm) | 2',3'-Cyclic GMP + H2O => 3'-GMP + H+ | periplasm | 3.1.4.16 | WP_027209240.1 | -
3'-nucleotidase (GMP) (periplasm) | 3'-GMP + H2O => Guanosine + Phosphate | periplasm | 3.1.3.6 | WP_027209240.1 | -
Adenylate kinase | AMP + ATP <=> 2 ADP | cytosol | 2.7.4.3 | WP_026655614.1 | -
Adentylate kinase (GTP) | AMP + GTP <=> ADP + GDP | cytosol | 2.7.4.4 | WP_026655614.1 | -
Adenylate cyclase | ATP => CAMP + Diphosphate | cytosol | 4.6.1.1 | - | -
3',5'-cyclic-nucleotide phosphodiesterase | CAMP + H2O => AMP + H+ | cytosol | 3.1.4.53 | WP_027208620.1 or WP_027209283.1 | -
Ap4A synthetase | 2 ATP + H+ => P1,P4-Bis(5'-adenosyl) tetraphosphate + Diphosphate | cytosol | 2.7.7 | WP_051198994.1 | -
Ap4A hydrolase | P1,P4-Bis(5'-adenosyl) tetraphosphate + H2O => 2 ADP + 2 H+ | cytosol | 3.6.1.41 | WP_026654414.1 | -
ATP amine hydrolysis (spontaneous) | ATP + H+ + H2O => ITP + Ammonium | cytosol | 3.5.4.18 | none (spontaneous) | -
Adentylate kinase (ITP) | AMP + ITP <=> ADP + IDP | cytosol | - | WP_026655614.1 | -
Nucleoside-triphosphatase (ITP) | H2O + ITP => H+ + IDP + Phosphate | cytosol | 3.6.1.5 | WP_026654225.1 or WP_027208603.1 | -
Nucleoside triphosphate pyrophosphorylase (itp) | H2O + ITP => H+ + IMP + Diphosphate | cytosol | 3.6.1.8 | WP_027208725.1 or WP_027209340.1 | -
5'-nucleotidase (IMP) | H2O + IMP => Inosine + Phosphate | cytosol | 3.1.3.5 | WP_027208157.1 | -
Purine-nucleoside phosphorylase (Inosine) | Inosine + Phosphate <=> Hypoxanthine + Alpha-D-Ribose 1-phosphate | cytosol | 2.4.2.15 | WP_026654932.1 | -
Hypoxanthine phosphoribosyltransferase (Hypoxanthine) | Hypoxanthine + 5-Phospho-alpha-D-ribose 1-diphosphate => IMP + Diphosphate | cytosol | 2.4.2.8 | WP_026656349.1 | -
Purine-nucleoside phosphorylase (Deoxyinosine) | Deoxyinosine + Phosphate <=> 2-Deoxy-D-ribose 1-phosphate + Hypoxanthine | cytosol | 2.4.2.4 | WP_026654932.1 | -
Deoxyuridine phosphorylase | Deoxyuridine + Phosphate <=> 2-Deoxy-D-ribose 1-phosphate + Uracil | cytosol | 2.4.2.4 | WP_026654932.1 or WP_026656311.1 | -
Purine-nucleoside phosphorylase (Deoxyadenosine) | Deoxyadenosine + Phosphate <=> 2-Deoxy-D-ribose 1-phosphate + Adenine | cytosol | 2.4.2.1 | WP_026654932.1 or WP_026656311.1 | -
Purine-nucleoside phosphorylase (Deoxyguanosine) | Deoxyguanosine + Phosphate <=> 2-Deoxy-D-ribose 1-phosphate + Guanine | cytosol | 2.4.2.4 | WP_026654932.1 | -
Guanine phosphoribosyltransferase | Guanine + 5-Phospho-alpha-D-ribose 1-diphosphate => GMP + Diphosphate | cytosol | 2.4.2.8 | WP_026654721.1 or WP_026656349.1 | -
Guanylate kinase (GMP:ATP) | ATP + GMP <=> ADP + GDP | cytosol | 2.7.4.8 | WP_026655069.1 | -
5'-nucleotidase (GMP) | GMP + H2O => Guanosine + Phosphate | cytosol | 3.1.3.5 | WP_027208157.1 or WP_027209241.1 | -
Purine-nucleoside phosphorylase (Guanosine) | Guanosine + Phosphate <=> Guanine + Alpha-D-Ribose 1-phosphate | cytosol | 2.4.2.15 | WP_026654932.1 | -
Purine-nucleoside phosphorylase (Adenosine) | Adenosine + Phosphate <=> Adenine + Alpha-D-Ribose 1-phosphate | cytosol | 2.4.2.1 | WP_026654932.1 or WP_026656311.1 | -
Adenine phosphoribosyltransferase | Adenine + 5-Phospho-alpha-D-ribose 1-diphosphate => AMP + Diphosphate | cytosol | 2.4.2.8 | WP_026654721.1 | -
Purine-nucleoside phosphorylase (Xanthosine) | Phosphate + Xanthosine <=> Alpha-D-Ribose 1-phosphate + Xanthine | cytosol | 2.4.2.1 | WP_026654932.1 | -
Pyrimidine-nucleoside phosphorylase (uracil) | Phosphate + Uridine <=> Alpha-D-Ribose 1-phosphate + Uracil | cytosol | 2.4.2.3 | WP_026654961.1 | -
Cytidylate kinase (CMP) | ATP + CMP <=> ADP + CDP | cytosol | 2.7.4.25 | WP_026668170.1 | -
Ribonucleoside-diphosphate reductase (CDP) | CDP + Reduced thioredoxin => DCDP + H2O + Oxidized thioredoxin | cytosol | 1.17.4.1 | WP_026656325.1 | -
Cytidylate kinase (dCMP) | ATP + DCMP <=> ADP + DCDP | cytosol | 2.7.4.25 | WP_026668170.1 | -
Diguanylate cyclase | 2 GTP => 2 Diphosphate + Cyclic diguanosine monophosphate | cytosol | - | WP_026654727.1 or WP_026655941.1 or WP_026655958.1 or WP_026656384.1 or WP_027208345.1 or WP_027208954.1 or WP_027209105.1 or WP_081670503.1 or WP_081670608.1 or WP_081670745.1 or WP_081670759.1 or WP_081670767.1 or WP_081670787.1 | -
GTP amine hydrolysis (spontaneous) | GTP + H+ + H2O => Ammonium + XTP | cytosol | - | none (spontaneous) | -
Nucleoside triphosphate pyrophosphorylase (xtp) | H2O + XTP => H+ + Diphosphate + Xanthosine 5'-phosphate | cytosol | 3.6.1.66 | WP_027209340.1 | -
Linear diguanylate phosphodiesterase | H2O + 5-Phosphoguanylyl(3->5)guanosine => 2 GMP + H+ | cytosol | - | - | -
Nicotinate-nucleotide adenylyltransferase | ATP + H+ + Nicotinate D-ribonucleotide <=> Deamino-NAD+ + Diphosphate | cytosol | 2.7.7.18 | WP_026654871.1 | -
5'-nucleotidase (CMP) | CMP + H2O => Cytidine + Phosphate | cytosol | 3.1.3.91 | WP_027208157.1 or WP_027209241.1 | -
Cytidine deaminase | Cytidine + H+ + H2O => Ammonium + Uridine | cytosol | 3.5.4.5 | WP_027208325.1 | -
Uridine kinase  ATPUridine | ATP + Uridine => ADP + H+ + UMP | cytosol | 2.7.1.48 | WP_026655316.1 or WP_026655798.1 | -
5'-nucleotidase (UMP) | H2O + UMP => Phosphate + Uridine | cytosol | 3.1.3.5 | WP_027208157.1 or WP_027209241.1 or WP_034468646.1 | -
Uridine kinase (GTP:Uridine) | GTP + Uridine => GDP + H+ + UMP | cytosol | 2.7.1.48 | WP_026655316.1 or WP_026655798.1 | -
UMP kinase | ATP + UMP <=> ADP + UDP | cytosol | 2.7.4.4 | WP_026668170.1 or WP_034462008.1 | -
ATP:cytidine 5'-phosphotransferase | ATP + Cytidine => ADP + CMP + H+ | cytosol | 2.7.1.48 | WP_026655798.1 | -
Cytidine kinase (GTP) | Cytidine + GTP => CMP + GDP + H+ | cytosol | 2.7.1.48 | WP_026655316.1 or WP_026655798.1 | -
5'-nucleotidase (AMP) | AMP + H2O => Adenosine + Phosphate | cytosol | 3.1.3.5 | WP_027208157.1 or WP_027209241.1 | -
Adenosine deaminase | Adenosine + H+ + H2O => Inosine + Ammonium | cytosol | 3.5.4.4 | WP_027208935.1 or WP_051199032.1 | -
Adenosine kinase | Adenosine + ATP => ADP + AMP + H+ | cytosol | 2.7.1.74 | WP_026655614.1 | -
Nucleoside-triphosphatase (GTP) | GTP + H2O => GDP + H+ + Phosphate | cytosol | 3.6.5.6 | WP_026654225.1 or WP_027208603.1 | -
Nucleoside-triphosphatase (CTP) | CTP + H2O => CDP + H+ + Phosphate | cytosol | 3.6.1.5 | WP_026654225.1 or WP_027208603.1 | -
Nucleoside triphosphate pyrophosphorylase (gtp) | GTP + H2O => GMP + H+ + Diphosphate | cytosol | 3.6.1.8 | WP_027208725.1 | -
Nucleoside triphosphate pyrophosphorylase (ctp) | CTP + H2O => CMP + H+ + Diphosphate | cytosol | 3.6.1.8 | WP_027208725.1 | -
Nucleoside triphosphate pyrophosphorylase (atp) | ATP + H2O => AMP + H+ + Diphosphate | cytosol | 3.6.1.8 | WP_027208725.1 | -
Pyruvate kinase(2) | H+ + Phosphoenolpyruvate + UDP => Pyruvate + UTP | cytosol | 2.7.1.40 | - | -
Nucleoside triphosphate pyrophosphorylase (utp) | H2O + UTP => H+ + Diphosphate + UMP | cytosol | 3.6.1.8 | WP_027208725.1 | -
Ribonucleoside triphosphate reductase  UTP | Reduced thioredoxin + UTP => DUTP + H2O + Oxidized thioredoxin | cytosol | 1.17.4.2 | WP_026656330.1 | -
DUTP diphosphatase | DUTP + H2O => DUMP + H+ + Diphosphate | cytosol | 3.6.1.23 | WP_027208359.1 | -
5'-nucleotidase (dUMP) | DUMP + H2O => Deoxyuridine + Phosphate | cytosol | 3.1.3.89 | WP_026655486.1 or WP_027208157.1 or WP_027209241.1 or WP_034468646.1 | -
Deoxyuridine kinase (ATP:Deoxyuridine) | ATP + Deoxyuridine => ADP + DUMP + H+ | cytosol | 2.7.1.21 | WP_034500861.1 | -
Thymidylate synthase | DUMP + 5,10-Methylenetetrahydrofolate => 7,8-Dihydrofolate + DTMP | cytosol | 2.1.1.45 | WP_026656864.1 | -
DTMP kinase | ATP + DTMP <=> ADP + DTDP | cytosol | 2.7.4.9 | - | -
Nucleoside-diphosphate kinase (ATP:dTDP) | ATP + DTDP <=> ADP + DTTP | cytosol | 2.7.4.6 | - | -
Nucleoside triphosphate pyrophosphorylase (dttp) | DTTP + H2O => DTMP + H+ + Diphosphate | cytosol | 3.6.1.19 | WP_027208725.1 | -
5'-nucleotidase (dTMP) | DTMP + H2O => Phosphate + Thymidine | cytosol | 3.1.3.89 | WP_026655486.1 or WP_027208157.1 or WP_027209241.1 or WP_034468646.1 | -
Thymidine kinase (ATP:thymidine) | ATP + Thymidine => ADP + DTMP + H+ | cytosol | 2.7.1.21 | WP_034500861.1 | -
Uridylate kinase (dUMP) | ATP + DUMP <=> ADP + DUDP | cytosol | 2.7.4.9 | WP_026668170.1 or WP_034462008.1 | -
Ribonucleoside-diphosphate reductase (ADP) | ADP + Reduced thioredoxin => DADP + H2O + Oxidized thioredoxin | cytosol | 1.17.4.1 | WP_026656325.1 | -
Deoxyadenylate kinase | ATP + DAMP <=> ADP + DADP | cytosol | 2.7.4.3 | WP_026655614.1 or WP_026667291.1 | -
Ribonucleoside-diphosphate reductase (GDP) | GDP + Reduced thioredoxin => DGDP + H2O + Oxidized thioredoxin | cytosol | 1.17.4.1 | WP_026656325.1 | -
Deoxyguanylate kinase (dGMP:ATP) | ATP + DGMP <=> ADP + DGDP | cytosol | 2.7.4.8 | WP_026655069.1 | -
Ribonucleoside-diphosphate reductase (UDP) | Reduced thioredoxin + UDP => DUDP + H2O + Oxidized thioredoxin | cytosol | 1.17.4.1 | WP_026656325.1 | -
Ribonucleoside triphosphate reductase  ATP | ATP + Reduced thioredoxin => DATP + H2O + Oxidized thioredoxin | cytosol | 1.17.4.2 | WP_026656330.1 | -
DATP amine hydrolysis (spontaneous) | DATP + H+ + H2O => DITP + Ammonium | cytosol | - | none (spontaneous) | -
Nucleoside triphosphate pyrophosphorylase (ditp) | DITP + H2O => DIMP + H+ + Diphosphate | cytosol | 3.6.1.66 | WP_027208725.1 or WP_027209340.1 | -
5'-nucleotidase (dIMP) | DIMP + H2O => Deoxyinosine + Phosphate | cytosol | - | WP_026655486.1 or WP_027208157.1 | -
Nucleoside triphosphate pyrophosphorylase (datp) | DATP + H2O => DAMP + H+ + Diphosphate | cytosol | 3.6.1.19 | WP_027208725.1 | -
5'-nucleotidase (dAMP) | DAMP + H2O => Deoxyadenosine + Phosphate | cytosol | 3.1.3.89 | WP_026655486.1 or WP_027208157.1 or WP_027209241.1 | -
Deoxyadenosine deaminase | Deoxyadenosine + H+ + H2O => Deoxyinosine + Ammonium | cytosol | 3.5.4.4 | WP_027208935.1 or WP_051199032.1 | -
Ribonucleoside triphosphate reductase  GTP | GTP + Reduced thioredoxin => DGTP + H2O + Oxidized thioredoxin | cytosol | 1.17.4.2 | WP_026656330.1 | -
Nucleoside triphosphate pyrophosphorylase (dgtp) | DGTP + H2O => DGMP + H+ + Diphosphate | cytosol | 3.6.1.19 | WP_027208725.1 | -
5'-nucleotidase (dGMP) | DGMP + H2O => Deoxyguanosine + Phosphate | cytosol | 3.1.3.89 | WP_026655486.1 or WP_027208157.1 or WP_027209241.1 | -
Nucleoside triphosphate tripolyhydrolase | DGTP + H2O => Deoxyguanosine + Inorganic triphosphate | cytosol | 3.1.5.1 | WP_026655321.1 | -
Ribonucleoside triphosphate reductase  CTP | CTP + Reduced thioredoxin => DCTP + H2O + Oxidized thioredoxin | cytosol | 1.17.4.2 | WP_026656330.1 | -
Nucleoside triphosphate pyrophosphorylase (dctp) | DCTP + H2O => DCMP + H+ + Diphosphate | cytosol | 3.6.1.65 | WP_027208725.1 | -
5'-nucleotidase (dCMP) | DCMP + H2O => Deoxycytidine + Phosphate | cytosol | 3.1.3.89 | WP_026655486.1 or WP_027208157.1 or WP_027209241.1 | -
Deoxycytidine deaminase | Deoxycytidine + H+ + H2O => Deoxyuridine + Ammonium | cytosol | 3.5.4.5 | WP_027208325.1 | -
Xanthosine hydrolase | H2O + Xanthosine => D-Ribose + Xanthine | cytosol | 3.2.2.1 | - | -

Genes: WP_027209240.1, WP_027208935.1, WP_051199032.1, WP_026655614.1, WP_026654721.1, WP_026654414.1, WP_051198994.1, WP_027208325.1, WP_026655798.1, WP_026655316.1, WP_026668170.1, WP_026667291.1, WP_026655069.1, WP_026654727.1, WP_026655941.1, WP_026655958.1, WP_026656384.1, WP_027208345.1, WP_027208954.1, WP_027209105.1, WP_081670503.1, WP_081670608.1, WP_081670745.1, WP_081670759.1, WP_081670767.1, WP_081670787.1, WP_034500861.1, WP_026654932.1, WP_026656311.1, WP_027208359.1, WP_026656349.1, WP_026654871.1, WP_026655486.1, WP_027208157.1, WP_027209241.1, WP_034468646.1, WP_026654225.1, WP_027208603.1, WP_027208725.1, WP_027209340.1, WP_026655321.1, WP_027208620.1, WP_027209283.1, WP_026654961.1, WP_026656325.1, WP_026656330.1, WP_026656864.1, WP_034462008.1

Subsystem: Nucleotide Salvage Pathway